# Pyruvate metabolism - Diospyros lotus (date-plum)
KEGG pathway dlt00620
Organism: Diospyros lotus (date-plum) (Eukaryotes > Plants > Eudicots > Ebony family)
Genes are placed on KEGG's reference pathway by orthology. The organism may not use every step.
Only part of this genome's gene assignments is listed here.
Class: Metabolism > Carbohydrate metabolism

Pyruvate oxidation, pyruvate => acetyl-CoA (module M00307, complete in this genome):
Step 1: Pyruvate + Thiamin diphosphate => 2-(alpha-Hydroxyethyl)thiamine diphosphate. Pyruvate + Thiamin diphosphate <=> 2-(alpha-Hydroxyethyl)thiamine diphosphate + CO2 (R00014, EC 1.2.4.1). Catalysed by pyruvate dehydrogenase E1 component subunit alpha: 127813076; pyruvate dehydrogenase E1 component subunit beta: 127790188, 127794599.
Step 2: 2-(alpha-Hydroxyethyl)thiamine diphosphate + Enzyme N6-(lipoyl)lysine <=> [Dihydrolipoyllysine-residue acetyltransferase] S-acetyldihydrolipoyllysine + Thiamin diphosphate (R03270, EC 1.2.4.1). Catalysed by pyruvate dehydrogenase E1 component subunit alpha: 127813076; pyruvate dehydrogenase E1 component subunit beta: 127790188, 127794599.
Step 3: [Dihydrolipoyllysine-residue acetyltransferase] S-acetyldihydrolipoyllysine <=> Acetyl-CoA + Enzyme N6-(dihydrolipoyl)lysine. Acetyl-CoA + Enzyme N6-(dihydrolipoyl)lysine <=> CoA + [Dihydrolipoyllysine-residue acetyltransferase] S-acetyldihydrolipoyllysine (R02569, EC 2.3.1.12). Catalysed by pyruvate dehydrogenase E2 component (dihydrolipoyllysine-residue acetyltransferase): 127794875.
  Alternative to steps 1-3: Pyruvate => Acetyl-CoA. Pyruvate + CoA + NAD+ <=> Acetyl-CoA + CO2 + NADH + H+ (R00209, EC 1.2.1.104). Catalysed by pyruvate dehydrogenase E1 component subunit alpha: 127813076; pyruvate dehydrogenase E1 component subunit beta: 127790188, 127794599; dihydrolipoyl dehydrogenase: 127802663; pyruvate dehydrogenase E2 component (dihydrolipoyllysine-residue acetyltransferase): 127794875.
Step 4: Enzyme N6-(dihydrolipoyl)lysine <=> Enzyme N6-(lipoyl)lysine. Enzyme N6-(dihydrolipoyl)lysine + NAD+ <=> Enzyme N6-(lipoyl)lysine + NADH + H+ (R07618, EC 1.8.1.4). Catalysed by dihydrolipoyl dehydrogenase: 127802663.

C4-dicarboxylic acid cycle, NADP - malic enzyme type (module M00172, complete in this genome):
Step 1: Phosphoenolpyruvate => Oxaloacetate. Orthophosphate + Oxaloacetate <=> H2O + Phosphoenolpyruvate + CO2 (R00345, EC 4.1.1.31). Catalysed by phosphoenolpyruvate carboxylase: 127791830, 127797114.
Step 2: Oxaloacetate <=> (S)-Malate. (S)-Malate + NADP+ <=> Oxaloacetate + NADPH + H+ (R00343, EC 1.1.1.82). Catalysed by malate dehydrogenase (NADP+): 127806862.
Step 3: (S)-Malate <=> Pyruvate + CO2. Reaction R00216.
Step 4: Pyruvate <=> Phosphoenolpyruvate. ATP + Pyruvate + Orthophosphate <=> AMP + Phosphoenolpyruvate + Diphosphate (R00206, EC 2.7.9.1). Catalysed by pyruvate, orthophosphate dikinase: 127800348.

Further reactions:
  Oxaloacetate <=> (S)-Malate. (S)-Malate + NAD+ <=> Oxaloacetate + NADH + H+ (R00342, EC 1.1.1.37). Catalysed by malate dehydrogenase: 127799267, 127802467.
  Phosphoenolpyruvate => Pyruvate. ATP + Pyruvate <=> ADP + Phosphoenolpyruvate (R00200, EC 2.7.1.40). Catalysed by pyruvate kinase: 127807317, 127808867.
  Acetyl phosphate => Acetate. Acetyl phosphate + H2O <=> Acetate + Orthophosphate (R00317, EC 3.6.1.7). Catalysed by acylphosphatase: 127791085.
  Acetate <=> Acetyl adenylate. ATP + Acetate <=> Diphosphate + Acetyl adenylate (R00316, EC 6.2.1.1). Catalysed by acetyl-CoA synthetase: 127793500; acetate/butyrate---CoA ligase: 127799003.
  Acetyl adenylate <=> Acetyl-CoA. Acetyl adenylate + CoA <=> AMP + Acetyl-CoA (R00236, EC 6.2.1.1). Catalysed by acetyl-CoA synthetase: 127793500; acetate/butyrate---CoA ligase: 127799003.
  Acetyl-CoA => (S)-Malate. (S)-Malate + CoA <=> Acetyl-CoA + H2O + Glyoxylate (R00472, EC 2.3.3.9). Catalysed by malate synthase: 127795244.
  Acetyl-CoA => Malonyl-CoA. ATP + Acetyl-CoA + HCO3- <=> ADP + Orthophosphate + Malonyl-CoA (R00742, EC 6.4.1.2). Catalysed by acetyl-CoA carboxylase, biotin carboxylase subunit: 127790744; acetyl-CoA carboxylase carboxyl transferase subunit alpha: 127788644; acetyl-CoA carboxylase carboxyl transferase subunit beta: accD (28482476); acetyl-CoA carboxylase biotin carboxyl carrier protein: 127793173.
  Acetyl-CoA => alpha-Isopropylmalate. alpha-Isopropylmalate + CoA <=> Acetyl-CoA + 3-Methyl-2-oxobutanoic acid + H2O (R01213, EC 2.3.3.13). Catalysed by 2-isopropylmalate synthase: 127811601.
  (R)-Lactate => Pyruvate. (R)-Lactate + 2 Ferricytochrome c <=> Pyruvate + 2 Ferrocytochrome c + 2 H+ (R00197, EC 1.1.2.4). Catalysed by D-lactate dehydrogenase (cytochrome): 127791190.
  Oxaloacetate <=> Phosphoenolpyruvate. ATP + Oxaloacetate <=> ADP + Phosphoenolpyruvate + CO2 (R00341, EC 4.1.1.49). Catalysed by phosphoenolpyruvate carboxykinase (ATP): 127804317.
  Phosphoenolpyruvate => Pyruvate. Nucleoside triphosphate + Pyruvate <=> NDP + Phosphoenolpyruvate (R02320, EC 2.7.1.40). Catalysed by pyruvate kinase: 127807317, 127808867.
  (S)-Malate <=> Fumarate. (S)-Malate <=> Fumarate + H2O (R01082, EC 4.2.1.2). Catalysed by fumarate hydratase, class II: 127801558.
  (S)-Lactate <=> Pyruvate. (S)-Lactate + NAD+ <=> Pyruvate + NADH + H+ (R00703, EC 1.1.1.27). Catalysed by L-lactate dehydrogenase: 127812581.
  Ethanol <=> Acetaldehyde. Ethanol + NADP+ <=> Acetaldehyde + NADPH + H+ (R00746, EC 1.1.1.2). Catalysed by alcohol dehydrogenase (NADP+): 127789239, 127789994, 127810020.
  Acetaldehyde <=> Acetate. Acetaldehyde + NAD+ + H2O <=> Acetate + NADH + H+ (R00710, EC 1.2.1.3). Catalysed by aldehyde dehydrogenase family 7 member A1: 127795508.
  Ethanol <=> Acetaldehyde. Ethanol + NAD+ <=> Acetaldehyde + NADH + H+ (R00754, EC 1.1.1.1). Catalysed by alcohol dehydrogenase: 127795138; alcohol dehydrogenase class-P: 127787090, 127799583.
  Methylglyoxal => (R)-Lactate. (R)-Lactate <=> Methylglyoxal + H2O (R09796, EC 4.2.1.130). Catalysed by D-lactate dehydratase: 127804677.

Modules complete in this genome:
  C4-dicarboxylic acid cycle, NADP - malic enzyme type (M00172)
  CAM (Crassulacean acid metabolism), dark (M00168)
  Pyruvate oxidation, pyruvate => acetyl-CoA (M00307)
  CAM (Crassulacean acid metabolism), light (M00169)
